Protein biosynthesis > translation initiation > Pre-Initiation Complex (PIC) module > eIF3 mRNA-to-PIC binding complex > component eIF3l
Chenopodium quinoa, MapMan bin assignment (PLAZA 5.0)

Identifier: 17.4.1.3.12
Parent bin: Protein biosynthesis > translation initiation > Pre-Initiation Complex (PIC) module > eIF3 mRNA-to-PIC binding complex

Genes assigned to this bin (3):
- AUR62029669
- AUR62043617
- LOC110705612 (eukaryotic translation initiation factor 3 subunit L-like)
